Metabolism of xenobiotics by cytochrome P450 - Pediculus humanus corporis (human body louse)
KEGG pathway phu00980
Organism: Pediculus humanus corporis (human body louse) (Eukaryotes > Animals > Insects > other Insecta)
Genes are placed on KEGG's reference pathway by orthology. The organism may not use every step.
Class: Metabolism > Xenobiotics biodegradation and metabolism

Reactions
- (1R,2S)-Naphthalene 1,2-oxide => (1R)-Hydroxy-(2R)-glutathionyl-1,2-dihydronaphthalene. (1R,2S)-Naphthalene 1,2-oxide + Glutathione <=> (1R)-Hydroxy-(2R)-glutathionyl-1,2-dihydronaphthalene (R07002, EC 2.5.1.18). Catalysed by glutathione S-transferase: Phum_PHUM454040, Phum_PHUM080470, Phum_PHUM189430, Phum_PHUM361810, Phum_PHUM097960, Phum_PHUM333090, Phum_PHUM189440; prostaglandin-H2 D-isomerase / glutathione transferase: Phum_PHUM284560, Phum_PHUM284770, Phum_PHUM009630, Phum_PHUM284550.
- (1S,2R)-Naphthalene 1,2-oxide => (1R)-Glutathionyl-(2R)-hydroxy-1,2-dihydronaphthalene. (1S,2R)-Naphthalene 1,2-oxide + Glutathione <=> (1R)-Glutathionyl-(2R)-hydroxy-1,2-dihydronaphthalene (R07003, EC 2.5.1.18). Catalysed by glutathione S-transferase: Phum_PHUM454040, Phum_PHUM080470, Phum_PHUM189430, Phum_PHUM361810, Phum_PHUM097960, Phum_PHUM333090, Phum_PHUM189440; prostaglandin-H2 D-isomerase / glutathione transferase: Phum_PHUM284560, Phum_PHUM284770, Phum_PHUM009630, Phum_PHUM284550.
- (1S,2R)-Naphthalene 1,2-oxide => (1S)-Hydroxy-(2S)-glutathionyl-1,2-dihydronaphthalene. (1S,2R)-Naphthalene 1,2-oxide + Glutathione <=> (1S)-Hydroxy-(2S)-glutathionyl-1,2-dihydronaphthalene (R07004, EC 2.5.1.18). Catalysed by glutathione S-transferase: Phum_PHUM454040, Phum_PHUM080470, Phum_PHUM189430, Phum_PHUM361810, Phum_PHUM097960, Phum_PHUM333090, Phum_PHUM189440; prostaglandin-H2 D-isomerase / glutathione transferase: Phum_PHUM284560, Phum_PHUM284770, Phum_PHUM009630, Phum_PHUM284550.
- 1-Nitronaphthalene-7,8-oxide => 1-Nitro-7-hydroxy-8-glutathionyl-7,8-dihydronaphthalene. 1-Nitronaphthalene-7,8-oxide + Glutathione <=> 1-Nitro-7-hydroxy-8-glutathionyl-7,8-dihydronaphthalene (R07023, EC 2.5.1.18). Catalysed by glutathione S-transferase: Phum_PHUM454040, Phum_PHUM080470, Phum_PHUM189430, Phum_PHUM361810, Phum_PHUM097960, Phum_PHUM333090, Phum_PHUM189440; prostaglandin-H2 D-isomerase / glutathione transferase: Phum_PHUM284560, Phum_PHUM284770, Phum_PHUM009630, Phum_PHUM284550.
- 1-Nitronaphthalene-7,8-oxide => 1-Nitro-7-glutathionyl-8-hydroxy-7,8-dihydronaphthalene. 1-Nitronaphthalene-7,8-oxide + Glutathione <=> 1-Nitro-7-glutathionyl-8-hydroxy-7,8-dihydronaphthalene (R07024, EC 2.5.1.18). Catalysed by glutathione S-transferase: Phum_PHUM454040, Phum_PHUM080470, Phum_PHUM189430, Phum_PHUM361810, Phum_PHUM097960, Phum_PHUM333090, Phum_PHUM189440; prostaglandin-H2 D-isomerase / glutathione transferase: Phum_PHUM284560, Phum_PHUM284770, Phum_PHUM009630, Phum_PHUM284550.
- 1-Nitronaphthalene-5,6-oxide => 1-Nitro-5-hydroxy-6-glutathionyl-5,6-dihydronaphthalene. 1-Nitronaphthalene-5,6-oxide + Glutathione <=> 1-Nitro-5-hydroxy-6-glutathionyl-5,6-dihydronaphthalene (R07025, EC 2.5.1.18). Catalysed by glutathione S-transferase: Phum_PHUM454040, Phum_PHUM080470, Phum_PHUM189430, Phum_PHUM361810, Phum_PHUM097960, Phum_PHUM333090, Phum_PHUM189440; prostaglandin-H2 D-isomerase / glutathione transferase: Phum_PHUM284560, Phum_PHUM284770, Phum_PHUM009630, Phum_PHUM284550.
- 1-Nitronaphthalene-5,6-oxide => 1-Nitro-5-glutathionyl-6-hydroxy-5,6-dihydronaphthalene. 1-Nitronaphthalene-5,6-oxide + Glutathione <=> 1-Nitro-5-glutathionyl-6-hydroxy-5,6-dihydronaphthalene (R07026, EC 2.5.1.18). Catalysed by glutathione S-transferase: Phum_PHUM454040, Phum_PHUM080470, Phum_PHUM189430, Phum_PHUM361810, Phum_PHUM097960, Phum_PHUM333090, Phum_PHUM189440; prostaglandin-H2 D-isomerase / glutathione transferase: Phum_PHUM284560, Phum_PHUM284770, Phum_PHUM009630, Phum_PHUM284550.
- Bromobenzene-3,4-oxide => 3,4-Dihydro-3-hydroxy-4-S-glutathionyl bromobenzene. Bromobenzene-3,4-oxide + Glutathione <=> 3,4-Dihydro-3-hydroxy-4-S-glutathionyl bromobenzene (R07069, EC 2.5.1.18). Catalysed by glutathione S-transferase: Phum_PHUM454040, Phum_PHUM080470, Phum_PHUM189430, Phum_PHUM361810, Phum_PHUM097960, Phum_PHUM333090, Phum_PHUM189440; prostaglandin-H2 D-isomerase / glutathione transferase: Phum_PHUM284560, Phum_PHUM284770, Phum_PHUM009630, Phum_PHUM284550.
- Bromobenzene-2,3-oxide => 2,3-Dihydro-2-S-glutathionyl-3-hydroxy bromobenzene. Bromobenzene-2,3-oxide + Glutathione <=> 2,3-Dihydro-2-S-glutathionyl-3-hydroxy bromobenzene (R07070, EC 2.5.1.18). Catalysed by glutathione S-transferase: Phum_PHUM454040, Phum_PHUM080470, Phum_PHUM189430, Phum_PHUM361810, Phum_PHUM097960, Phum_PHUM333090, Phum_PHUM189440; prostaglandin-H2 D-isomerase / glutathione transferase: Phum_PHUM284560, Phum_PHUM284770, Phum_PHUM009630, Phum_PHUM284550.
- Benzo[a]pyrene-7,8-dihydrodiol => 7,8-Dihydro-7-hydroxy-8-S-glutathionyl-benzo[a]pyrene. Benzo[a]pyrene-7,8-dihydrodiol + Glutathione <=> 7,8-Dihydro-7-hydroxy-8-S-glutathionyl-benzo[a]pyrene + H2O (R07084, EC 2.5.1.18). Catalysed by glutathione S-transferase: Phum_PHUM454040, Phum_PHUM080470, Phum_PHUM189430, Phum_PHUM361810, Phum_PHUM097960, Phum_PHUM333090, Phum_PHUM189440; prostaglandin-H2 D-isomerase / glutathione transferase: Phum_PHUM284560, Phum_PHUM284770, Phum_PHUM009630, Phum_PHUM284550.
- Benzo[a]pyrene-4,5-oxide => 4,5-Dihydro-4-hydroxy-5-S-glutathionyl-benzo[a]pyrene. Benzo[a]pyrene-4,5-oxide + Glutathione <=> 4,5-Dihydro-4-hydroxy-5-S-glutathionyl-benzo[a]pyrene (R07083, EC 2.5.1.18). Catalysed by glutathione S-transferase: Phum_PHUM454040, Phum_PHUM080470, Phum_PHUM189430, Phum_PHUM361810, Phum_PHUM097960, Phum_PHUM333090, Phum_PHUM189440; prostaglandin-H2 D-isomerase / glutathione transferase: Phum_PHUM284560, Phum_PHUM284770, Phum_PHUM009630, Phum_PHUM284550.
- 2,2-Dichloroacetaldehyde => S-(2,2-Dichloro-1-hydroxy)ethyl glutathione. 2,2-Dichloroacetaldehyde + Glutathione <=> S-(2,2-Dichloro-1-hydroxy)ethyl glutathione (R07091, EC 2.5.1.18). Catalysed by glutathione S-transferase: Phum_PHUM454040, Phum_PHUM080470, Phum_PHUM189430, Phum_PHUM361810, Phum_PHUM097960, Phum_PHUM333090, Phum_PHUM189440; prostaglandin-H2 D-isomerase / glutathione transferase: Phum_PHUM284560, Phum_PHUM284770, Phum_PHUM009630, Phum_PHUM284550.
- 1,1-Dichloroethylene epoxide => 2-(S-Glutathionyl)acetyl chloride. 1,1-Dichloroethylene epoxide + Glutathione <=> 2-(S-Glutathionyl)acetyl chloride + Hydrochloric acid (R07092, EC 2.5.1.18). Catalysed by glutathione S-transferase: Phum_PHUM454040, Phum_PHUM080470, Phum_PHUM189430, Phum_PHUM361810, Phum_PHUM097960, Phum_PHUM333090, Phum_PHUM189440; prostaglandin-H2 D-isomerase / glutathione transferase: Phum_PHUM284560, Phum_PHUM284770, Phum_PHUM009630, Phum_PHUM284550.
- 2-(S-Glutathionyl)acetyl chloride => 2-(S-Glutathionyl)acetyl glutathione. 2-(S-Glutathionyl)acetyl chloride + Glutathione <=> 2-(S-Glutathionyl)acetyl glutathione + Hydrochloric acid (R07094, EC 2.5.1.18). Catalysed by glutathione S-transferase: Phum_PHUM454040, Phum_PHUM080470, Phum_PHUM189430, Phum_PHUM361810, Phum_PHUM097960, Phum_PHUM333090, Phum_PHUM189440; prostaglandin-H2 D-isomerase / glutathione transferase: Phum_PHUM284560, Phum_PHUM284770, Phum_PHUM009630, Phum_PHUM284550.
- Chloroacetyl chloride => S-(2-Chloroacetyl)glutathione. Chloroacetyl chloride + Glutathione <=> S-(2-Chloroacetyl)glutathione + Hydrochloric acid (R07093, EC 2.5.1.18). Catalysed by glutathione S-transferase: Phum_PHUM454040, Phum_PHUM080470, Phum_PHUM189430, Phum_PHUM361810, Phum_PHUM097960, Phum_PHUM333090, Phum_PHUM189440; prostaglandin-H2 D-isomerase / glutathione transferase: Phum_PHUM284560, Phum_PHUM284770, Phum_PHUM009630, Phum_PHUM284550.
- Chloral hydrate => Trichloroethanol. Chloral hydrate + NADH + H+ <=> Trichloroethanol + NAD+ + H2O (R07105, EC 1.1.1.1). Catalysed by S-(hydroxymethyl)glutathione dehydrogenase / alcohol dehydrogenase: Phum_PHUM451780.
- Trichloroethanol <=> Trichloroethanol glucuronide. Trichloroethanol + UDP-glucuronate <=> Trichloroethanol glucuronide + UDP (R07106, EC 2.4.1.17). Catalysed by glucuronosyltransferase: Phum_PHUM296780, Phum_PHUM177490.
- Trichloroethene => S-(1,2-Dichlorovinyl)glutathione. Trichloroethene + Glutathione <=> S-(1,2-Dichlorovinyl)glutathione + Hydrochloric acid (R07100, EC 2.5.1.18). Catalysed by glutathione S-transferase: Phum_PHUM454040, Phum_PHUM080470, Phum_PHUM189430, Phum_PHUM361810, Phum_PHUM097960, Phum_PHUM333090, Phum_PHUM189440; prostaglandin-H2 D-isomerase / glutathione transferase: Phum_PHUM284560, Phum_PHUM284770, Phum_PHUM009630, Phum_PHUM284550.
- 2-Bromoacetaldehyde => S-(Formylmethyl)glutathione. 2-Bromoacetaldehyde + Glutathione <=> S-(Formylmethyl)glutathione + Hydrobromic acid (R07116, EC 2.5.1.18). Catalysed by glutathione S-transferase: Phum_PHUM454040, Phum_PHUM080470, Phum_PHUM189430, Phum_PHUM361810, Phum_PHUM097960, Phum_PHUM333090, Phum_PHUM189440; prostaglandin-H2 D-isomerase / glutathione transferase: Phum_PHUM284560, Phum_PHUM284770, Phum_PHUM009630, Phum_PHUM284550.
- 1,2-Dibromoethane => Glutathione episulfonium ion. 1,2-Dibromoethane + Glutathione + H+ <=> Glutathione episulfonium ion + 2 Hydrobromic acid (R07113, EC 2.5.1.18). Catalysed by glutathione S-transferase: Phum_PHUM454040, Phum_PHUM080470, Phum_PHUM189430, Phum_PHUM361810, Phum_PHUM097960, Phum_PHUM333090, Phum_PHUM189440; prostaglandin-H2 D-isomerase / glutathione transferase: Phum_PHUM284560, Phum_PHUM284770, Phum_PHUM009630, Phum_PHUM284550.
- Aflatoxin B1-exo-8,9-epoxide => Aflatoxin B1exo-8,9-epoxide-GSH. Aflatoxin B1-exo-8,9-epoxide + Glutathione <=> Aflatoxin B1exo-8,9-epoxide-GSH (R09409, EC 2.5.1.18). Catalysed by glutathione S-transferase: Phum_PHUM454040, Phum_PHUM080470, Phum_PHUM189430, Phum_PHUM361810, Phum_PHUM097960, Phum_PHUM333090, Phum_PHUM189440; prostaglandin-H2 D-isomerase / glutathione transferase: Phum_PHUM284560, Phum_PHUM284770, Phum_PHUM009630, Phum_PHUM284550.
- Links 4-(Methylnitrosamino)-1-(3-pyridyl)-1-butanol and 4-(Methylnitrosamino)-1-(3-pyridyl)-1-butanol glucuronide. 4-(Methylnitrosamino)-1-(3-pyridyl)-1-butanol + UDP-glucuronate <=> 4-(Methylnitrosamino)-1-(3-pyridyl)-1-butanol glucuronide + UDP (R09426, EC 2.4.1.17). Catalysed by glucuronosyltransferase: Phum_PHUM296780, Phum_PHUM177490.
- Links 4-(Methylnitrosamino)-1-(3-pyridyl)-1-butanol and NNAL-N-glucuronide. 4-(Methylnitrosamino)-1-(3-pyridyl)-1-butanol + UDP-glucuronate <=> NNAL-N-glucuronide + UDP (R09427, EC 2.4.1.17). Catalysed by glucuronosyltransferase: Phum_PHUM296780, Phum_PHUM177490.
